Organism: Bacillus timonensis. Proteins placed by automatic annotation (unreviewed entries).

Sub-pathway: L-valine from pyruvate
Step 1 of 4: acetolactate synthase (EC 2.2.1.6). Genes: ilvB (E1I69_22380, A0A4S3PK87), ilvN (E1I69_22375, A0A4S3PKD0)
  2 pyruvate + H(+) = (2S)-2-acetolactate + CO2 [RHEA:25249]
Step 2 of 4: ketol-acid reductoisomerase (NADP(+)) (EC 1.1.1.86); ketol-acid reductoisomerase [NAD(P)(+)] (EC 1.1.1.383). Genes: ilvC (E1I69_22370, A0A4S3PK14)
  (2R)-2,3-dihydroxy-3-methylbutanoate + NADP(+) = (2S)-2-acetolactate + NADPH + H(+) [RHEA:22068]
  (2R,3R)-2,3-dihydroxy-3-methylpentanoate + NADP(+) = (S)-2-ethyl-2-hydroxy-3-oxobutanoate + NADPH + H(+) [RHEA:13493]
Step 3 of 4: dihydroxy-acid dehydratase (EC 4.2.1.9). Genes: ilvD (E1I69_13855, A0A4S3PPY9)
  (2R,3R)-2,3-dihydroxy-3-methylpentanoate = (S)-3-methyl-2-oxopentanoate + H2O [RHEA:27694]
  (2R)-2,3-dihydroxy-3-methylbutanoate = 3-methyl-2-oxobutanoate + H2O [RHEA:24809]
Step 4 of 4: branched-chain-amino-acid transaminase (EC 2.6.1.42). Genes: E1I69_11955 (A0A4S3PSD8)
  L-isoleucine + 2-oxoglutarate = (S)-3-methyl-2-oxopentanoate + L-glutamate [RHEA:24801]
  L-valine + 2-oxoglutarate = 3-methyl-2-oxobutanoate + L-glutamate [RHEA:24813]
  L-leucine + 2-oxoglutarate = 4-methyl-2-oxopentanoate + L-glutamate [RHEA:18321]

Pathway: L-valine biosynthesis (amino-acid biosynthesis) in Bacillus timonensis.
